Isoleucine, leucine, valine biosynthesis in Frankia alni ACN14a

Genome GCF_000058485.1 (Actinomycetota); 10 of 11 orthologous groups present.

- IlvA, Threonine deaminase (COG1171; EC 4.3.1.19): FRAAL_RS05015 (WP_083866707.1, 417 aa), FRAAL_RS16990 (WP_011605018.1, 340 aa)
- IlvB, Acetolactate synthase large subunit (COG0028; EC 2.2.1.6): FRAAL_RS07770 (WP_011602983.1, 595 aa), FRAAL_RS25490 (WP_083866922.1, 621 aa), FRAAL_RS27830 (WP_041939881.1, 385 aa)
- IlvH, Acetolactate synthase small subunit (COG0440; EC 2.2.1.6): FRAAL_RS25485 (WP_011606917.1, 174 aa)
- IlvC, Ketol-acid reductoisomerase (COG0059; EC 1.1.1.86): FRAAL_RS25480 (WP_011606916.1, 330 aa)
- IlvD, Dihydroxyacid dehydratase (COG0129; EC 4.2.1.9): FRAAL_RS29895 (WP_041941157.1, 617 aa)
- LeuA, Isopropylmalate synthase (COG0119; EC 2.3.3.13): FRAAL_RS20370 (WP_011605779.1, 240 aa), FRAAL_RS25430 (WP_011606905.1, 534 aa), FRAAL_RS25465 (WP_041939769.1, 589 aa), FRAAL_RS29760 (WP_011607848.1, 405 aa)
- LeuC, 3-isopropylmalate dehydratase large subunit (COG0065; EC 4.2.1.33): FRAAL_RS25385 (WP_011606897.1, 465 aa)
- LeuD, 3-isopropylmalate dehydratase small subunit (COG0066; EC 4.2.1.33): FRAAL_RS25380 (WP_011606896.1, 195 aa)
- IlvE, Branched-chain amino acid aminotransferase (COG0115; EC 2.6.1.42): FRAAL_RS20360 (WP_011605777.1, 342 aa), FRAAL_RS24420 (WP_041939735.1, 260 aa), FRAAL_RS25445 (WP_041941002.1, 308 aa)
- AspB, Alanine aminotransferase (COG0436; EC 2.6.1.2): FRAAL_RS00380 (WP_011601346.1, 404 aa), FRAAL_RS04605 (WP_041938846.1, 402 aa), FRAAL_RS26455 (WP_011607118.1, 402 aa), FRAAL_RS35345 (WP_011607176.1, 592 aa)
Not found in this genome: TyrB (COG1448)
